MapMan bin: Amino acid metabolism > biosynthesis > glutamate family > glutamate-derived amino acids > arginine > argininosuccinate synthetase
Species: Carica papaya
Database: MapMan bin assignment (PLAZA 5.0)
Identifier: 4.1.1.1.2.3
Parent bin: Amino acid metabolism > biosynthesis > glutamate family > glutamate-derived amino acids > arginine

Genes assigned to this bin (1):
- Cpa.g.sc111.34
